Cell cycle organisation > DNA replication > elongation > DNA-tracking platform > PCNA sliding clamp loader complex > component RFC3
Brassica rapa, MapMan bin assignment (PLAZA 5.0)

Identifier: 13.2.3.4.2.3
Parent bin: Cell cycle organisation > DNA replication > elongation > DNA-tracking platform > PCNA sliding clamp loader complex

Genes assigned to this bin (2):
- BraA02t08851Z
- BraA06t26658Z
